Nicotinate and nicotinamide metabolism in unclassified Ruminococcaceae (metagenomic species pangenome msp_1177)
Subsystem of Gut microbiome atlas model msp_1177, a genome-scale metabolic model of unclassified Ruminococcaceae (metagenomic species pangenome msp_1177). It holds 8 reactions.
The model file names no subsystems; reactions are grouped by the subsystem or pathway that their identifiers have in BiGG, VMH, KEGG or MetaCyc, so a group may be only a fragment of its pathway.

1. L-aspartate oxidase, EC 1.4.3.16
   O2 + L-Aspartate -> H2O2 + H+ + Iminoaspartate  (cytosol)

2. quinolinate synthase, EC 2.5.1.72
   Glycerone-phosphate + Iminoaspartate -> 2 H2O + Phosphate + H+ + Quinolinate  (cytosol)

3. N-Ribosylnicotinamide:orthophosphate ribosyltransferase, EC 2.4.2.1
   Phosphate + N-Ribosylnicotinamide <-> Nicotinamide + Ribose 1-phosphate  (cytosol)

4. Nicotinate D-ribonucleoside:orthophosphate ribosyltransferase, EC 2.4.2.1
   Phosphate + Nicotinate D-ribonucleoside <-> Niacin + Ribose 1-phosphate  (cytosol)

5. Nicotinate D-ribonucleotide:pyrophosphate phosphoribosyltransferase, EC 2.4.2.11
   PPi + Nicotinate ribonucleotide <-> H+ + PRPP + Niacin  (cytosol)

6. Nicotinamide-D-ribonucleotide amidohydrolase, EC 3.5.1.42
   H2O + Nicotinamide ribonucleotide -> NH3 + Nicotinate ribonucleotide  (cytosol)

7. ATP:nicotinamide-nucleotide adenylyltransferase, EC 2.7.7.1, 2.7.7.18
   ATP + Nicotinate ribonucleotide <-> PPi + Deamido-NAD  (cytosol)

8. Deamido-NAD+:L-glutamine amido-ligase (AMP-forming), EC 6.3.5.1
   H2O + ATP + L-Glutamine + Deamido-NAD -> NAD + PPi + AMP + L-Glutamate  (cytosol)